Coenzyme A biosynthesis in Bradyrhizobium diazoefficiens USDA 110

Class: Cofactor biosynthesis. Proteins placed by automatic annotation (unreviewed entries).

Sub-pathway: CoA from (R)-pantothenate
Step 3 of 5: phosphopantothenoylcysteine decarboxylase (EC 4.1.1.36); phosphopantothenate--cysteine ligase (CTP) (EC 6.3.2.5). Genes: dfp (Q89WD2)
  N-[(R)-4-phosphopantothenoyl]-L-cysteine + H(+) = (R)-4'-phosphopantetheine + CO2 [RHEA:16793]
  (R)-4'-phosphopantothenate + L-cysteine + CTP = N-[(R)-4-phosphopantothenoyl]-L-cysteine + CMP + diphosphate + H(+) [RHEA:19397]
